Clusters of the STRING functional association network
Organism: Macaca mulatta
Each line gives the genes, then the name.

AGO4, AGO2, TNRC6C, XPO5, SND1, TARBP2, TNRC6A, TNRC6B, TSN, MTDH, AGO3, AGO1, DROSHA, ENSMMUP00000065317, TSNAX, DGCR8, DICER1, PRKRA -> Small interfering RNA (siRNA) biogenesis, and Argonaute hook domain
AGO4, AGO2, TNRC6C, XPO5, TARBP2, TNRC6A, AGO3, AGO1, DROSHA, DGCR8, DICER1, PRKRA -> RISC-loading complex, and M domain of GW182
AGO2, XPO5, TARBP2, DROSHA, DGCR8, DICER1 -> siRNA processing, and Microprocessor complex
RPP40, FSIP1, RPP38, POP4, TRMT10C, RPP25L, RPP30, HSD17B10, POP5, PRORP, POP7, POP1 -> Ribonuclease P complex
RPP38, POP4, RPP30, POP5, POP1 -> Ribonuclease P RNA binding
TSEN2, TSEN54, ARFGAP2, ORMDL1, MRFAP1, TSEN15, TSEN34 -> Mixed, incl. tRNA-intron endonuclease activity, and tRNA intron endonuclease, catalytic domain-like superfamily
CPEB2, MAP1B, FXR1, PURA, LOC100430352, STAU2, MECP2, CPEB3, FMR1, CDKL5, TENT2, FXR2, ZNF536, CPEB4 -> Mixed, incl. Negative regulation of cytoplasmic translation, and Agenet domain
MAP1B, FXR1, PURA, FMR1, FXR2 -> FMR1, tudor domain, and Odontoblast differentiation
CPEB2, LOC100430352, STAU2, TENT2, CPEB4 -> Messenger ribonucleoprotein complex
SPATA19, GTSF1, PNLDC1, ACR, TDRD9, PIWIL4, TDRKH, PRM2, TNP2, TDRD7, ARMC10, PLD6, TDRD5, TNP1, PIWIL3, ASZ1, TDRD1, BOLL, NUDT19, MAEL, FAM9C, PIWIL2, TDRD15, MOV10L1, NUPR2, FAM9A, FKBP6, HENMT1, CXHXorf48 -> piRNA metabolic process, and Spermatogenesis
GTSF1, PNLDC1, TDRD9, PIWIL4, TDRKH, ARMC10, PLD6, TDRD5, PIWIL3, ASZ1, TDRD1, NUDT19, MAEL, PIWIL2, TDRD15, MOV10L1, FKBP6, HENMT1 -> piRNA metabolic process
TDRD9, PIWIL4, PLD6, TDRD5, PIWIL3, ASZ1, TDRD1, NUDT19, MAEL, PIWIL2, MOV10L1, FKBP6, HENMT1 -> DNA methylation involved in gamete generation
TDRD9, PLD6, TDRD5, PIWIL3, ASZ1, FKBP6, HENMT1 -> DNA methylation involved in gamete generation, and This domain is found in the protein Piwi and its relatives. The function of this domain is the dsRNA guided hydrolysis of ssRNA. Determination of the crystal structure of Argonaute reveals that PIWI is an RNase H domain, and identifies Argonaute as ...
ORC4, MCM2, DBF4B, CHTF18, PRIM2, POLE4, DSCC1, ORC3, RFC3, TIPIN, RFC4, RFC2, POLE2, FEN1, DBF4, GINS3, GINS4, MCMBP, RFC5, MCM7, CDT1, POLE, MCM6, GINS2, POLD3, TIMELESS, POLA2, MCM9, RAD17, MCM5, MCM8, POLA1, MCM3, POLE3, ATAD5, PRIM1, WDHD1, ORC6, RFC1, CDC45, MCM10, PCNA, ENSMMUP00000063409, CDC7, CDC6, GINS1, ENSMMUP00000066584, ORC1, POLD1, LIG1, ENSMMUP00000071396, ENSMMUP00000074077, ORC5, ORC2, MCM4, ENSMMUP00000078304, POLD2, POLD4 -> DNA strand elongation, and CDC6 association with the ORC:origin complex
SPATA19, ACR, TDRD7, BOLL, FAM9C, FAM9A -> Mixed, incl. Cor1/Xlr/Xmr conserved region, and Acrosomal matrix
AKAP17A, TSPYL2, S100G, ARSE, PPP2R3B, DZIP1, SHROOM2, MXRA5, ZFX, NANOS1, DUSP21, TXLNG, SHOX, EMSY, PUM2, SH3TC1, KDM5C, XG, ZFY, LOC106995413, DDX3X, DAZAP2, XKRX, SAMD4B, CYorf15A, KDM5D, CDY, UTY, ENSMMUP00000059464, DDX3Y, DHRSX, PRKX, PAGE4, LOC106992273, ASMTL, USP9Y, PLCXD1, P2RY8, LOC106995141, LOC100271729, DAZAP1, RBMX, NLGN4Y, ARSD, GTPBP6, KCNE5, RBM3 -> Mostly uncharacterized, incl. Positive regulation of translational initiation, and Positive regulation of mRNA splicing, via spliceosome
TSPYL2, DZIP1, SHROOM2, ZFX, NANOS1, TXLNG, EMSY, PUM2, SH3TC1, KDM5C, XG, ZFY, LOC106995413, DDX3X, DAZAP2, XKRX, SAMD4B, CYorf15A, KDM5D, CDY, UTY, ENSMMUP00000059464, DDX3Y, PRKX, LOC106992273, USP9Y, LOC100271729, DAZAP1, RBMX, NLGN4Y, ARSD, RBM3 -> Mostly uncharacterized, incl. Positive regulation of translational initiation, and Myosin-like coiled-coil protein
TSPYL2, SHROOM2, ZFX, TXLNG, EMSY, SH3TC1, KDM5C, ZFY, LOC106995413, DDX3X, XKRX, KDM5D, CDY, UTY, DDX3Y, PRKX, LOC106992273, USP9Y, RBMX, NLGN4Y, RBM3 -> Mostly uncharacterized, incl. Transcriptional activator, Zfx / Zfy domain, and Lysine-specific demethylase-like domain
ZFX, TXLNG, KDM5C, ZFY, LOC106995413, DDX3X, KDM5D, CDY, UTY, DDX3Y, PRKX, LOC106992273, USP9Y, NLGN4Y -> Mixed, incl. Transcriptional activator, Zfx / Zfy domain, and Lysine-specific demethylase-like domain
ZFY, KDM5D, UTY, DDX3Y, USP9Y -> Mixed, incl. PLU-1-like protein, and Transcriptional activator, Zfx / Zfy domain
ZFX, TXLNG, KDM5C, DDX3X, LOC106992273 -> Mixed, incl. Myosin-like coiled-coil protein, and Transcriptional activator, Zfx / Zfy domain
ORC4, MCM2, DBF4B, CHTF18, PRIM2, POLE4, DSCC1, ORC3, RFC3, TIPIN, RFC4, RFC2, POLE2, FEN1, DBF4, GINS3, GINS4, MCMBP, RFC5, MCM7, CDT1, POLE, MCM6, GINS2, POLD3, TIMELESS, POLA2, MCM9, RAD17, MCM5, MCM8, POLA1, MCM3, POLE3, ATAD5, PRIM1, WDHD1, ORC6, RFC1, CDC45, MCM10, PCNA, CDC7, CDC6, GINS1, ORC1, POLD1, LIG1, ORC5, ORC2, MCM4, POLD2, POLD4 -> DNA strand elongation, and CDC6 association with the ORC:origin complex
ORC4, MCM2, DBF4B, ORC3, TIPIN, DBF4, GINS3, GINS4, MCMBP, MCM7, CDT1, MCM6, GINS2, TIMELESS, MCM9, MCM5, MCM8, MCM3, WDHD1, ORC6, CDC45, MCM10, CDC7, CDC6, GINS1, ORC1, ORC5, ORC2, MCM4 -> Unwinding of DNA, and CDC6 association with the ORC:origin complex
DZIP1, DAZAP2, CYorf15A, ENSMMUP00000059464, DAZAP1 -> Mixed, incl. BBSome binding, and DAZ, RNA recognition motif, vertebrates
ORC4, MCM2, ORC3, DBF4, MCMBP, MCM7, CDT1, MCM6, MCM9, MCM5, MCM8, MCM3, ORC6, MCM10, CDC7, CDC6, ORC1, ORC5, ORC2, MCM4 -> DNA replication initiation, and MCM domain
AKAP17A, S100G, ARSE, PPP2R3B, MXRA5, DUSP21, SHOX, DHRSX, PAGE4, ASMTL, PLCXD1, P2RY8, LOC106995141, GTPBP6, KCNE5 -> Mixed, incl. Maf-like protein, and Atypical dual specificity phosphatase, subfamily B
S100G, ARSE, MXRA5, DUSP21, DHRSX, PAGE4, P2RY8, KCNE5 -> Mixed, incl. Atypical dual specificity phosphatase, subfamily B, and Negative regulation of potassium ion export across plasma membrane
PPP2R3B, SHOX, ASMTL, PLCXD1, GTPBP6 -> Mixed, incl. Maf-like protein, and PP2A regulatory subunit B, EF-hand domain
ORC4, MCM2, ORC3, MCM7, CDT1, MCM6, MCM5, MCM3, ORC6, CDC6, ORC1, ORC5, ORC2, MCM4 -> DNA replication initiation
ARSF, FAM47B, SATL1, PLS3, BRWD3, USP9X, ZPR1, MAGEE2, SYTL5, MAP7D3, ZNF711, OR1Q1, ZCCHC13, NRN1, NCALD -> Mostly uncharacterized, incl. FAM47 family, and Neuritin family
ARSF, FAM47B, SATL1, BRWD3, MAGEE2, SYTL5, MAP7D3, ZNF711, OR1Q1, ZCCHC13 -> Mixed, incl. FAM47 family, and Synaptotagmin-like protein 4/5, C2A domain
MCM2, MCM7, CDT1, MCM6, MCM5, MCM3, CDC6, MCM4 -> MCM N-terminal domain, and Cdc6, C-terminal
ARSF, FAM47B, SATL1, SYTL5, MAP7D3 -> Mixed, incl. FAM47 family, and Synaptotagmin-like protein 4/5, C2A domain
PLS3, USP9X, ZPR1, NRN1, NCALD -> Mixed, incl. Neuritin family, and DNA endoreduplication
SLC25A24, NUB1, SLC2A13, FBXO24, CMPK1, TMEM161A, SLC25A42, CHN1, RPL18, TMEM94, KDELR2, PEBP1, GPM6A, H1-10, PRRG1, PLA2G5, TAS2R39, CASKIN2, GLTP, DDT -> Mostly uncharacterized, incl. Graves disease carrier protein, and Chimaerin
NUB1, SLC2A13, FBXO24, CMPK1, CHN1, KDELR2, PEBP1, GPM6A, PRRG1, GLTP, DDT -> Mostly uncharacterized, incl. Chimaerin, and UMP-CMP kinase
CMPK1, CHN1, PEBP1, GPM6A, PRRG1, DDT -> Mixed, incl. Chimaerin, and UMP-CMP kinase
NUB1, SLC2A13, FBXO24, KDELR2, GLTP -> Mixed, incl. Inositol transporters, and ER lumen protein retaining receptor
SLC25A24, TMEM161A, SLC25A42, RPL18, TMEM94, CASKIN2 -> Mixed, incl. Graves disease carrier protein, and Caskin, C-terminal
DHX32, FANK1, TCERG1L, SPATA4, FBXL16, FAM199X, PROSER2, ZNF595, CAMTA1, GCNT2, ARHGEF10 -> Mostly uncharacterized, incl. CG-1 DNA-binding domain, and Transcription elongation regulator 1-like
